# Cell wall organisation > sporopollenin > biosynthesis > transcriptional key regulator (MS188)

Organism: Erigeron canadensis
Source: MapMan bin assignment (PLAZA 5.0)

Genes assigned to this bin (1):
- ECA246G3999

Identifier: 21.8.1.2
Parent bin: Cell wall organisation > sporopollenin > biosynthesis
